Gut microbiome atlas model msp_0613: Glycerolipid metabolism
Organism: unclassified Catabacter (metagenomic species pangenome msp_0613)
11 reactions.
The model file names no subsystems; reactions are grouped by the subsystem or pathway that their identifiers have in BiGG, VMH, KEGG or MetaCyc, so a group may be only a fragment of its pathway.

1. Glycerol:NAD+ oxidoreductase (rxn00763), EC 1.1.1.1, 1.1.1.2, 1.1.1.21, 1.1.1.72
   NADH + H+ + D-Glyceraldehyde → NAD + Glycerol  (cytosol)

2. ATP:glycerol 3-phosphotransferase (rxn00615), EC 2.7.1.30
   ATP + Glycerol → ADP + Glycerol-3-phosphate  (cytosol)

3. acyl-CoA:sn-glycerol-3-phosphate 1-O-acyltransferase (rxn05901), EC 2.3.1.15
   Glycerol-3-phosphate + Acyl-CoA → CoA + 1-Acyl-sn-glycerol 3-phosphate  (cytosol)

4. 1-acylglycerol-3-phosphate O-acyltransferase (rxn06140), EC 2.3.1.51
   1-Acyl-sn-glycerol 3-phosphate + Acyl-CoA → CoA + 1,2-diacyl-sn-glycerol 3-phosphate  (cytosol)

5. Glycerol:NADP+ oxidoreductase (rxn00765), EC 1.1.1.1, 1.1.1.2, 1.1.1.21, 1.1.1.72
   NADPH + H+ + D-Glyceraldehyde → NADP + Glycerol  (cytosol)

6. D-Glyceraldehyde:NAD+ oxidoreductase (rxn01286), EC 1.2.1.3
   H2O + NAD + D-Glyceraldehyde → NADH + 2 H+ + Glycerate  (cytosol)

7. Digalactosyl-diacylglycerol galactohydrolase (rxn11609), EC 3.2.1.22
   H2O + DGDG → Galactose + MGDG  (cytosol)

8. 1,2-Diacyl-sn-glycerol acylhydrolase (rxn06217), EC 3.1.1.3, 3.1.1.79
   H2O + 1,2-Diacyl-sn-glycerol → Carboxylic acid + H+ + Glyceride  (cytosol)

9. UDPglucose:1,2-diacylglycerol 3-D-glucosyltransferase (rxn06219), EC 2.4.1.157
   UDP-glucose + 1,2-Diacyl-sn-glycerol ⇌ UDP + Glcbeta1->3acyl2Gro  (cytosol)

10. Diglucosyl diacylglycerol synthase (rxn06671), EC 2.4.1.-
   UDP-glucose + Glcbeta1->3acyl2Gro ⇌ UDP + Diglucosyl-diacylglycerol  (cytosol)

11. Phosphatidylglycerol:membrane-derived-oligosaccharide-D-glucose (rxn06850), EC 2.7.8.20
   Phosphatidylglycerol + Diglucosyl-diacylglycerol ⇌ 1,2-Diacyl-sn-glycerol + Glycerophosphoglycoglycerolipid  (cytosol)